Pyridoxal phosphate biosynthesis in Methanoregula formicica SMSP

Genome GCF_000327485.1 (Euryarchaeota); 2 of 8 orthologous groups present.

- SNZ1, Pyridoxal 5'-phosphate synthase subunit PdxS (COG0214; EC 4.3.3.6): METFOR_RS00865 (WP_015284217.1, 298 aa), METFOR_RS12015 (WP_015286422.1, 298 aa)
- SNZ2, Pyridoxal 5'-phosphate synthase subunit PdxT (glutamine amidotransferase) (COG0311; EC 4.3.3.6): METFOR_RS00860 (WP_015284216.1, 201 aa)
Not found in this genome: PdxB (COG1052), dxs (COG1154), pdxA (COG1995), pdxJ (COG0854), pdxK (COG2240), pdxH (COG0259)
